Glyoxylate cycle in Fistulina hepatica ATCC 64428

Class: Carbohydrate metabolism. Proteins placed by automatic annotation (unreviewed entries).

Sub-pathway: (S)-malate from isocitrate
Step 2 of 2: malate synthase (EC 2.3.3.9). Genes: FISHEDRAFT_59756 (A0A0D7ABD7)
  glyoxylate + acetyl-CoA + H2O = (S)-malate + CoA + H(+) [RHEA:18181]
